Target: Hmgb3
Organism: Rattus norvegicus (translated from human by orthology)
Evidence: text mining, prediction, high-throughput screens or automatic expansion of pathway diagrams; not curated as such by hand
Identifier: F7EWK1

Text-mined or predicted regulation:
- Transcription factors without a cited paper, each regulates transcription of Hmgb3: Fos, Hnf4a, Tfap2c [PAZAR, DoRothEA confidence D]; Foxa1 [ARACNe-GTEx, PAZAR, DoRothEA confidence D]